Organism: Microbispora triticiradicis. Proteins placed by automatic annotation (unreviewed entries).

Sub-pathway: L-homoserine from L-aspartate
Step 1 of 3: aspartate kinase (EC 2.7.2.4). Genes: FED44_21780 (A0A5R8YUG6), FED44_04720 (A0A5R8ZLU9)
  L-aspartate + ATP = 4-phospho-L-aspartate + ADP [RHEA:23776]
Step 2 of 3: aspartate-semialdehyde dehydrogenase (EC 1.2.1.11). Genes: asd (FED44_04725, A0A5R8ZLP2)
  L-aspartate 4-semialdehyde + phosphate + NADP(+) = 4-phospho-L-aspartate + NADPH + H(+) [RHEA:24284]
Step 3 of 3: homoserine dehydrogenase (EC 1.1.1.3). Genes: FED44_24725 (A0A5R8YQJ1)
  L-homoserine + NAD(+) = L-aspartate 4-semialdehyde + NADH + H(+) [RHEA:15757]
  L-homoserine + NADP(+) = L-aspartate 4-semialdehyde + NADPH + H(+) [RHEA:15761]

Sub-pathway: L-methionine from L-homocysteine (MetE route)
Step 1 of 1: 5-methyltetrahydropteroyltriglutamate--homocysteine S-methyltransferase (EC 2.1.1.14). Genes: metE (FED44_25125, A0A5R8YQH9)
  5-methyltetrahydropteroyltri-L-glutamate + L-homocysteine = tetrahydropteroyltri-L-glutamate + L-methionine [RHEA:21196]

Sub-pathway: L-methionine from L-homocysteine (MetH route)
Step 1 of 1: methionine synthase (EC 2.1.1.13). Genes: metH (FED44_15850, A0A5R8Z2F2)
  (6S)-5-methyl-5,6,7,8-tetrahydrofolate + L-homocysteine = (6S)-5,6,7,8-tetrahydrofolate + L-methionine [RHEA:11172]

Pathway: L-methionine biosynthesis via de novo pathway (amino-acid biosynthesis) in Microbispora triticiradicis.
